Organism: Homo sapiens
Evidence: text mining, prediction, high-throughput screens or automatic expansion of pathway diagrams; not curated as such by hand

Text-mined or predicted regulation:
1. AR (Androgen receptor) induces transcription of [this gene product] [GEREDB; PMID 11489089]
2. CREB1 (Cyclic AMP-responsive element-binding protein 1) induces transcription of [this gene product] [GEREDB; PMID 16141355]
3. HOXB7 (Homeobox protein Hox-B7) induces transcription of [this gene product] [ExTRI; PMID 11731616]
4. NFATC2 (Nuclear factor of activated T-cells, cytoplasmic 2) induces transcription of [this gene product] [ExTRI; PMID 15319455]
5. NFATC3 (Nuclear factor of activated T-cells, cytoplasmic 3) induces transcription of [this gene product] [ExTRI; PMID 15319455]
6. Transcription factors without a cited paper, each regulates transcription of [this gene product]: CTCF, ESR1, MITF, TFAP2C [PAZAR, DoRothEA confidence D]; EPAS1 [ReMap, DoRothEA confidence D]; FOXA1 [HOCOMOCO, PAZAR, DoRothEA confidence C]

Target: GHRH
Identifier: P01286
Protein name: Somatoliberin